MapMan bin: Cell cycle organisation > mitosis and meiosis > meiotic recombination > meiotic crossover > class II interference-insensitive crossover pathway > MUS81-dependent pathway > MUS81-EME1 Holliday junction cleavage heterodimer
Species: Actinidia chinensis
Database: MapMan bin assignment (PLAZA 5.0)
Identifier: 13.3.5.5.2.1.1
Parent bin: Cell cycle organisation > mitosis and meiosis > meiotic recombination > meiotic crossover > class II interference-insensitive crossover pathway > MUS81-dependent pathway
Child terms with annotated genes: Cell cycle organisation > mitosis and meiosis > meiotic recombination > meiotic crossover > class II interference-insensitive crossover pathway > MUS81-dependent pathway > MUS81-EME1 Holliday junction cleavage heterodimer > component MUS81 (1); Cell cycle organisation > mitosis and meiosis > meiotic recombination > meiotic crossover > class II interference-insensitive crossover pathway > MUS81-dependent pathway > MUS81-EME1 Holliday junction cleavage heterodimer > component EME1 (1)

Cell cycle organisation > mitosis and meiosis > meiotic recombination > meiotic crossover > class II interference-insensitive crossover pathway > MUS81-dependent pathway > MUS81-EME1 Holliday junction cleavage heterodimer > component MUS81 (1):
- Actinidia06272

Cell cycle organisation > mitosis and meiosis > meiotic recombination > meiotic crossover > class II interference-insensitive crossover pathway > MUS81-dependent pathway > MUS81-EME1 Holliday junction cleavage heterodimer > component EME1 (1):
- Actinidia31890
